Gut microbiome atlas model msp_0656: Lysine biosynthesis
Organism: Succinatimonas sp. UBA2849 & sp. CAG:777 (metagenomic species pangenome msp_0656)
13 reactions.
The model file names no subsystems; reactions are grouped by the subsystem or pathway that their identifiers have in BiGG, VMH, KEGG or MetaCyc, so a group may be only a fragment of its pathway.

1. N6-Acetyl-LL-2,6-diaminoheptanedioate amidohydrolase, EC 3.5.1.47
   H2O + N-acetyl-LL-2,6-diaminopimelate => Acetate + LL-2,6-Diaminopimelate  (cytosol)

2. N-Succinyl-LL-2,6-diaminoheptanedioate amidohydrolase, EC 3.5.1.18
   H2O + N-Succinyl-L-2,6-diaminopimelate <=> Succinate + LL-2,6-Diaminopimelate  (cytosol)

3. LL-2,6-Diaminoheptanedioate 2-epimerase, EC 5.1.1.7
   LL-2,6-Diaminopimelate <=> meso-2,6-Diaminopimelate  (cytosol)

4. meso-2,6-Diaminoheptanedioate carboxy-lyase, EC 4.1.1.20
   H+ + meso-2,6-Diaminopimelate => CO2 + L-Lysine  (cytosol)

5. meso-2,6-diaminoheptanedioate:NADP+ oxidoreductase (deaminating), EC 1.4.1.16
   H2O + NADP + meso-2,6-Diaminopimelate <=> NADPH + NH3 + H+ + L-2-Amino-6-oxopimelate  (cytosol)

6. UDP-N-acetylmuramoyl-L-alanyl-D-glutamate:meso-2,6-, EC 6.3.2.13
   ATP + meso-2,6-Diaminopimelate + UDP-N-acetylmuramoyl-L-alanyl-D-glutamate => ADP + Phosphate + H+ + UDP-N-acetylmuramoyl-L-alanyl-D-gamma-glutamyl-meso-2-6-diaminopimelate  (cytosol)

7. UDP-N-acetylmuramoyl-L-alanyl-D-glutamyl-meso-2,6-, EC 6.3.2.10, 6.3.2.15
   ATP + Ala-Ala + UDP-N-acetylmuramoyl-L-alanyl-D-gamma-glutamyl-meso-2-6-diaminopimelate => ADP + Phosphate + H+ + UDP-N-acetylmuramoyl-L-alanyl-D-glutamyl-6-carboxy-L-lysyl-D-alanyl- D-alanine  (cytosol)

8. Acetyl-L,L-diaminopimelate aminotransferase, EC 2.6.1.-
   2-Oxoglutarate + N-acetyl-LL-2,6-diaminopimelate <=> L-Glutamate + L-2-Acetamido-6-oxopimelate  (cytosol)

9. N-Succinyl-L-2,6-diaminoheptanedioate:2-ocoglytarate, EC 2.6.1.17
   2-Oxoglutarate + N-Succinyl-L-2,6-diaminopimelate <=> L-Glutamate + N-Succinyl-L-2-amino-6-oxopimelate  (cytosol)

10. Succinyl-CoA:2,3,4,5-tetrahydropyridine-2,6-dicarboxylate, EC 2.3.1.117
   CoA + N-Succinyl-L-2-amino-6-oxopimelate => H2O + Succinyl-CoA + tetrahydrodipicolinate  (cytosol)

11. 2,3,4,5-Tetrahydrodipicolinate:NAD+ oxidoreductase, EC 1.3.1.26
   NAD + tetrahydrodipicolinate <=> NADH + H+ + Dihydrodipicolinate  (cytosol)

12. 2,3,4,5-Tetrahydrodipicolinate:NADP+ oxidoreductase, EC 1.3.1.26
   NADP + tetrahydrodipicolinate <=> NADPH + H+ + Dihydrodipicolinate  (cytosol)

13. Acetyl-CoA:L-2,3,4,5-tetrahydrodipicolinate N2-acetyltransferase, EC 2.3.1.89
   H2O + Acetyl-CoA + tetrahydrodipicolinate <=> CoA + L-2-Acetamido-6-oxopimelate  (cytosol)